Alanine biosynthesis III

Organism: Lolium perenne
Source: Plant Reactome R-LPR-1119319; GO: alanine biosynthetic process (GO:0006523)

Inferred computationally, by protein orthology, from the curated rice pathway; names of forms and residue numbers follow that pathway's proteins.

Part of: Amino acid biosynthesis

Steps:

1. Conversion of L-Cys to L-Ala
Inputs: a protein L-cysteine + L-Cys
Outputs: L-Ala + a protein-S-sulfanylcysteine
Location: mitochondrial matrix
Enzyme or catalyst: LOC127346121, cysteine desulfurase activity (EC 2.8.1.7)
Where:
  L-Cys = L-cysteine zwitterion
  L-Ala = L-alanine zwitterion

Genes (1): LOC127346121